Organism: Melittangium boletus DSM 14713, genome GCF_002305855.1 (Myxococcota); 7 of 8 orthologous groups of one pathway present.

- UbiE, Ubiquinone/menaquinone biosynthesis C-methylase UbiE/MenG (COG2226): MEBOL_RS00115 (WP_095975509.1, 318 aa), MEBOL_RS03145 (WP_245919411.1, 246 aa), MEBOL_RS03320 (WP_170115435.1, 311 aa), MEBOL_RS03515 (WP_095976074.1, 263 aa), MEBOL_RS05095 (WP_095976355.1, 273 aa), MEBOL_RS11745 (WP_245920053.1, 248 aa), MEBOL_RS14045 (WP_245919740.1, 240 aa), MEBOL_RS16830 (WP_095978393.1, 240 aa), MEBOL_RS19760 (WP_095978900.1, 259 aa), MEBOL_RS20640 (WP_095979052.1, 232 aa), MEBOL_RS20815 (WP_095979080.1, 739 aa), MEBOL_RS32075 (WP_095981005.1, 287 aa), MEBOL_RS32105 (WP_095981010.1, 245 aa), MEBOL_RS33600 (WP_095981258.1, 8113 aa), MEBOL_RS34570 (WP_095981413.1, 229 aa), MEBOL_RS34860 (WP_095981462.1, 243 aa), MEBOL_RS35310 (WP_157823852.1, 273 aa), MEBOL_RS35320 (WP_157823853.1, 274 aa), MEBOL_RS35935 (WP_157823870.1, 269 aa), MEBOL_RS36865 (WP_095981791.1, 239 aa), MEBOL_RS37010 (WP_095981819.1, 245 aa), MEBOL_RS37340 (WP_245919202.1, 271 aa), MEBOL_RS39445 (WP_170115685.1, 260 aa)
- CypX, Cytochrome P450 (COG2124; EC 1.14.14.46): MEBOL_RS01270 (WP_095975706.1, 454 aa), MEBOL_RS01635 (WP_095975764.1, 462 aa), MEBOL_RS02095 (WP_095975840.1, 454 aa), MEBOL_RS03790 (WP_095976122.1, 395 aa), MEBOL_RS04840 (WP_095976310.1, 464 aa), MEBOL_RS04845 (WP_157774755.1, 411 aa), MEBOL_RS04850 (WP_095976312.1, 463 aa), MEBOL_RS08435 (WP_095976934.1, 457 aa), MEBOL_RS08640 (WP_095976970.1, 419 aa), MEBOL_RS08645 (WP_095976971.1, 448 aa), MEBOL_RS09660 (WP_095977145.1, 403 aa), MEBOL_RS10710 (WP_245919635.1, 465 aa), MEBOL_RS11085 (WP_095977394.1, 401 aa), MEBOL_RS12700 (WP_245919707.1, 1074 aa), MEBOL_RS16065 (WP_095978263.1, 425 aa), MEBOL_RS18545 (WP_095978687.1, 399 aa), MEBOL_RS19195 (WP_095978805.1, 442 aa), MEBOL_RS19210 (WP_095978808.1, 411 aa), MEBOL_RS19840 (WP_095978911.1, 411 aa), MEBOL_RS19885 (WP_095978919.1, 471 aa), MEBOL_RS20135 (WP_095978961.1, 456 aa), MEBOL_RS22225 (WP_095979330.1, 413 aa), MEBOL_RS23535 (WP_095979554.1, 466 aa), MEBOL_RS24980 (WP_095979809.1, 460 aa), MEBOL_RS26410 (WP_095980050.1, 397 aa), MEBOL_RS30080 (WP_095980664.1, 410 aa), MEBOL_RS30290 (WP_095980703.1, 412 aa), MEBOL_RS30305 (WP_095980706.1, 459 aa), MEBOL_RS31295 (WP_095980875.1, 465 aa), MEBOL_RS33675 (WP_245919072.1, 399 aa), MEBOL_RS34270 (WP_245919104.1, 328 aa), MEBOL_RS34670 (WP_095981432.1, 404 aa), MEBOL_RS35560 (WP_095981568.1, 413 aa), MEBOL_RS35645 (WP_095981584.1, 409 aa), MEBOL_RS36060 (WP_281256613.1, 456 aa), MEBOL_RS36185 (WP_095981672.1, 404 aa), MEBOL_RS36730 (WP_157823885.1, 409 aa), MEBOL_RS36925 (WP_095981803.1, 447 aa), MEBOL_RS38020 (WP_095981990.1, 415 aa), MEBOL_RS39660 (WP_157823965.1, 395 aa), MEBOL_RS39990 (WP_095982328.1, 408 aa), MEBOL_RS40200 (WP_095982362.1, 406 aa), MEBOL_RS40205 (WP_095982363.1, 402 aa)
- BioF, 7-keto-8-aminopelargonate synthetase (COG0156; EC 2.3.1.47): MEBOL_RS22605 (WP_245918746.1, 557 aa), MEBOL_RS23805 (WP_245918780.1, 391 aa), MEBOL_RS37030 (WP_095981823.1, 501 aa)
- BioA, Adenosylmethionine-8-amino-7-oxononanoate aminotransferase (COG0161; EC 2.6.1.62): MEBOL_RS18960 (WP_095978761.1, 445 aa)
- BioD, Dethiobiotin synthetase (COG0132; EC 6.3.3.3): MEBOL_RS23810 (WP_095979603.1, 236 aa)
- BioB, Biotin synthase (COG0502; EC 2.8.1.6): MEBOL_RS23780 (WP_095979598.1, 343 aa)
- BirA2, Biotin-protein ligase (COG0340; EC 6.3.4.15): MEBOL_RS31885 (WP_095980972.1, 333 aa)
Not found in this genome: BioW (COG1424)

Pathway or system: Biotin biosynthesis.
